2-deoxy-D-ribose 1-phosphate degradation in Sphaerochaeta globosa str. Buddy

Class: Carbohydrate degradation. Proteins placed by automatic annotation (unreviewed entries).

Sub-pathway: D-glyceraldehyde 3-phosphate and acetaldehyde from 2-deoxy-alpha-D-ribose 1-phosphate
Step 2 of 2: deoxyribose-phosphate aldolase (EC 4.1.2.4). Genes: deoC (SpiBuddy_2882, F0RS85), deoC (SpiBuddy_3029, F0RZT4)
  2-deoxy-D-ribose 5-phosphate = D-glyceraldehyde 3-phosphate + acetaldehyde [RHEA:12821]
